Dimethylallyl diphosphate biosynthesis in Ciceribacter lividus

Class: Isoprenoid biosynthesis. Proteins placed by automatic annotation (unreviewed entries).

Sub-pathway: dimethylallyl diphosphate from (2E)-4-hydroxy-3-methylbutenyl diphosphate
Step 1 of 1: 4-hydroxy-3-methylbut-2-enyl diphosphate reductase (EC 1.17.7.4). Genes: ispH (DFR48_11074, A0A6I7HJS0)
  dimethylallyl diphosphate + 2 oxidized [2Fe-2S]-[ferredoxin] + H2O = (2E)-4-hydroxy-3-methylbut-2-enyl diphosphate + 2 reduced [2Fe-2S]-[ferredoxin] + 2 H(+) [RHEA:24825]
  isopentenyl diphosphate + 2 oxidized [2Fe-2S]-[ferredoxin] + H2O = (2E)-4-hydroxy-3-methylbut-2-enyl diphosphate + 2 reduced [2Fe-2S]-[ferredoxin] + 2 H(+) [RHEA:24488]
